One subsystem of Leucobacter sp. isolate H4 (Dengtongchu/Genome-metabolic-model), a genome-scale metabolic model of Leucobacter sp.: 13 reactions and 11 genes.
The model file names no subsystems; reactions are grouped by the subsystem or pathway that their identifiers have in BiGG, VMH, KEGG or MetaCyc, so a group may be only a fragment of its pathway.

1. Acetoin dehydrogenase, EC 1.1.1.303
   R Acetoin + NAD+ => Diacetyl + H+ + NADH  (cytosol)
   Genes: XPP26362_1 or XPP27264_1

2. SAOR
   Diacetyl + NADH + H+ => S-acetoin + NAD+  (cytosol)

3. AAAN
   Acetaldehyde + Acetyl-CoA + H+ + NADH <=> S-acetoin + CoA + NAD+  (cytosol)
   Genes: XPP27139_1

4. Acetoin dehydrogenase
   R Acetoin + NADP+ => Diacetyl + H+ + NADPH  (cytosol)
   Genes: XPP27264_1

5. Alcohol dehydrogenase (butanol) NADP depnedent, EC 1.1.1.-, 1.1.1.1, 1.1.1.188, 1.1.1.2, 1.1.1.21
   Butanol + NADP+ => Butanal + H+ + NADPH  (cytosol)

6. Butanol synthase, EC 1.1.1.-
   Butanal + H+ + NADH <=> 1-Butanol + NAD+  (cytosol)
   Genes: XPP27262_1 or XPP27346_1

7. Butanol synthase (NADPH), EC 1.1.1.-, 1.1.1.1, 1.1.1.188, 1.1.1.2, 1.1.1.21
   Butanal + H+ + NADPH => 1-Butanol + NADP+  (cytosol)

8. 3-HYDROXYBUTYRATE-DEHYDROGENASE-RXN, EC 1.1.1.30
   (R)-3-Hydroxybutanoate + NAD+ <=> Acetoacetate + H+ + NADH  (cytosol)
   Genes: XPP27074_1 or XPP27334_1

9. 3-Hydroxybutanoyl-CoA:NADP+ oxidoreductase, EC 1.1.1.157, 1.1.1.35
   Acetoacetyl-CoA + H+ + NADPH <=> (S)-3-Hydroxybutanoyl-CoA + NADP+  (cytosol)
   Genes: XPP26855_1

10. HCO3 equilibration reaction, EC 4.2.1.1
   CO2 + H2O <=> H+ + Bicarbonate  (cytosol)
   Genes: XPP27795_1 (can also be spontaneous)

11. HMGL_2
   Hydroxymethylglutaryl CoA => Acetoacetate + Acetyl-CoA  (cytosol)
   Genes: XPP27809_1

12. T2ECR
   Crotonoyl-CoA + H+ + NADPH => Butanoyl-CoA + NADP+  (cytosol)
   Genes: XPP26278_1

13. VACOAI_2
   4 H+ + Vinylacetyl-CoA <=> Crotonyl-CoA  (cytosol)

Genes: XPP27139_1, XPP26362_1, XPP27264_1, XPP27074_1, XPP27334_1, XPP27262_1, XPP27346_1, XPP26855_1, XPP27795_1, XPP27809_1, XPP26278_1

Subsystem: Butanoate metabolism